# Secondary metabolism > terpenoids > carotenoid biosynthesis > carotenes > lycopene beta cyclase (LCY-b)

Organism: Setaria italica
Source: MapMan bin assignment (PLAZA 5.0)

Genes assigned to this bin (1):
- Seita.1G055200

Identifier: 9.1.6.1.6
Parent bin: Secondary metabolism > terpenoids > carotenoid biosynthesis > carotenes
